Citrate cycle (TCA cycle) in unclassified Prevotella (metagenomic species pangenome msp_0894)
Subsystem of Gut microbiome atlas model msp_0894, a genome-scale metabolic model of unclassified Prevotella (metagenomic species pangenome msp_0894). It holds 11 reactions.
The model file names no subsystems; reactions are grouped by the subsystem or pathway that their identifiers have in BiGG, VMH, KEGG or MetaCyc, so a group may be only a fragment of its pathway.

1. Oxalosuccinate:NADP+ oxidoreductase (decarboxylating) (rxn00199), EC 1.1.1.42
   H+ + Oxalosuccinate => CO2 + 2-Oxoglutarate  (cytosol)

2. 2-oxoglutarate:ferredoxin oxidoreductase (decarboxylating) (rxn14048), EC 1.2.7.3
   CoA + 2-Oxoglutarate + 2 Oxidizedferredoxin => CO2 + 2 H+ + Succinyl-CoA + 2 Reducedferredoxin  (cytosol)

3. Succinate:CoA ligase (ADP-forming) (rxn00285), EC 6.2.1.4, 6.2.1.5
   ATP + CoA + Succinate <=> ADP + Phosphate + Succinyl-CoA  (cytosol)

4. (S)-malate:NAD+ oxidoreductase (rxn00248), EC 1.1.1.37
   NAD + L-Malate <=> NADH + Oxaloacetate + H+  (cytosol)

5. Pyruvate:carbon-dioxide ligase (ADP-forming) (rxn00250), EC 6.4.1.1
   ATP + Pyruvate + H2CO3 <=> ADP + Phosphate + Oxaloacetate + H+  (cytosol)

6. Citrate oxaloacetate-lyase ((pro-3S)-CH2COO- -> acetyl-CoA) (rxn00256), EC 2.3.3.1, 2.3.3.3, 4.1.3.7
   H2O + Acetyl-CoA + Oxaloacetate => CoA + H+ + Citrate  (cytosol)

7. citrate hydro-lyase (rxn00974), EC 4.2.1.3, 4.2.1.4
   Citrate <=> H2O + cis-Aconitate  (cytosol)

8. isocitrate hydro-lyase (rxn01388), EC 4.2.1.3
   Isocitrate <=> H2O + cis-Aconitate  (cytosol)

9. (S)-Malate hydro-lyase (rxn00799), EC 4.2.1.2
   L-Malate <=> H2O + Fumarate  (cytosol)

10. Succinate:ubiquinone oxidoreductase (rxn06109), EC 1.3.5.1
   Succinate + Q <=> Fumarate + QH2  (cytosol)

11. Isocitrate:NADP+ oxidoreductase (decarboxylating) (rxn01387), EC 1.1.1.42
   NADPH + H+ + Oxalosuccinate => NADP + Isocitrate  (cytosol)